Cocaine addiction - Echinops telfairi (small Madagascar hedgehog)
KEGG pathway etf05030
Organism: Echinops telfairi (small Madagascar hedgehog) (Eukaryotes > Animals > Mammals > other Eutheria)
The steps and any description are KEGG's general ones. This genome's genes are matched to them by orthology.
Class: Human Diseases > Substance dependence

Drug addiction is a chronic, relapsing disorder in which compulsive drug-seeking and drug-taking behavior persists despite serious negative consequences.There is strong evidence that the dopaminergic system that projects from the ventral tegmental area (VTA) of the midbrain to the nucleus accumbens (NAc), and to other forebrain sites, is the major substrate of reward and reinforcement for both natural rewards and addictive drugs. Cocaine binds strongly to the dopamine-reuptake transporter, preventing the reuptake of dopamine into the nerve terminal. Because of this blocking effect, dopamine remains at high concentrations in the synapse and continues to affect adjacent neurons, producing the characteristic cocaine "high." Activated D1 receptor activates the PKA signaling pathway, and this pathway plays a critical role in mediating the behavioral responses to cocaine administration. Cocaine-induced neuroadaptations, including dopamine depletion, may underlie craving and hedonic dysregulation.

Interactions and regulation (reference wiring, genes placed by orthology):
Key: -> activation, -| inhibition, => induced expression, =| repressed expression, --- binding, -+- dissociation, ..> indirect effect, -/- lost interaction, ... state change.
L-Glutamate -> GRM2/GRM3
GRM2/GRM3 -> GNAI2/GNAI3/GNAI1
GNAI2/GNAI3/GNAI1 -| ADCY5
ADCY5 -> 3',5'-Cyclic AMP
3',5'-Cyclic AMP -> PRKACA/PRKACB
Dopamine -> DRD1; DRD2
DRD2 -> GNAI2/GNAI3/GNAI1
DRD1 -> 101650626 [GNAS]/101654894 [GNAS]
101650626 [GNAS]/101654894 [GNAS] -> ADCY5
Cocaine (USP) -| SLC6A3
PRKACA/PRKACB -> CREB1 group (CREB1, ATF2, ATF4, CREB3L1, CREB3, CREB3L2, CREB3L4, CREB3L3, CREB5, ATF6B)
CREB1 group => PDYN; BDNF
GPSM1 -| GNAI2/GNAI3/GNAI1
RGS9 -| GNAI2/GNAI3/GNAI1
GRIN1 group (GRIN1, GRIN2A, GRIN2B, GRIN2C, GRIN3A, GRIN3B) --- DLG4
CDK5R1 --- CDK5
CDK5 -> DLG4; PPP1R1B (phosphorylation)
PPP1R1B -| PRKACA/PRKACB
the complex of JUN + FOSB => GRIA2; NFKB1/RELA; CDK5

Genes:
MAOB (101652656): amine oxidase [flavin-containing] B [K00274; EC 1.4.3.4]
MAOA (101652973): amine oxidase [flavin-containing] A [K00274; EC 1.4.3.4]
TH (101642018): tyrosine 3-monooxygenase isoform X1 [K00501; EC 1.14.16.2]
DDC (101661104): aromatic-L-amino-acid decarboxylase [K01593; EC 4.1.1.28, 4.1.1.105]
CDK5 (101660666): cyclin-dependent-like kinase 5 isoform X1 [K02090; EC 2.7.11.22]
NFKB1 (101662652): nuclear factor NF-kappa-B p105 subunit isoform X1 [K02580]
DRD1 (101638207): D(1A) dopamine receptor [K04144]
DRD2 (101646089): D(2) dopamine receptor isoform X3 [K04145]
PRKACA (101645802): cAMP-dependent protein kinase catalytic subunit alpha isoform X2 [K04345; EC 2.7.11.11]
PRKACB (101649991): cAMP-dependent protein kinase catalytic subunit beta isoform X1 [K04345; EC 2.7.11.11]
BDNF (101643198): brain-derived neurotrophic factor isoform X1 [K04355]
ATF4 (101650311): cyclic AMP-dependent transcription factor ATF-4 [K04374]
JUN (101656959): transcription factor AP-1 [K04448]
ATF2 (101656771): cyclic AMP-dependent transcription factor ATF-2 isoform X1 [K04450]
GRM2 (101646530): metabotropic glutamate receptor 2 [K04605]
GRM3 (101662549): metabotropic glutamate receptor 3 [K04606]
GNAI2 (101641371): guanine nucleotide-binding protein G(i) subunit alpha-2 isoform X1 [K04630]
GNAI3 (101643144): guanine nucleotide-binding protein G(i) subunit alpha-3 [K04630]
GNAI1 (101658651): guanine nucleotide-binding protein G(i) subunit alpha-1 [K04630]
101650626: neuroendocrine secretory protein 55 [K04632]
101654894: guanine nucleotide-binding protein G(s) subunit alpha [K04632]
RELA (101663870): transcription factor p65 [K04735]
SLC6A3 (101660195): LOW QUALITY PROTEIN: sodium-dependent dopamine transporter [K05036]
GRIA2 (101648272): glutamate receptor 2 isoform X7 [K05198]
GRIN1 (101650392): glutamate receptor ionotropic, NMDA 1 isoform X2 [K05208]
GRIN2A (101648867): glutamate receptor ionotropic, NMDA 2A [K05209]
GRIN2B (101644422): glutamate receptor ionotropic, NMDA 2B [K05210]
GRIN2C (101638487): glutamate receptor ionotropic, NMDA 2C [K05211]
GRIN3A (101647654): glutamate receptor ionotropic, NMDA 3A [K05213]
GRIN3B (101652370): LOW QUALITY PROTEIN: glutamate receptor ionotropic, NMDA 3B [K05214]
CREB1 (101646557): cyclic AMP-responsive element-binding protein 1 isoform X1 [K05870]
ADCY5 (101646822): adenylate cyclase type 5 [K08045; EC 4.6.1.1]
SLC18A1 (101646272): chromaffin granule amine transporter isoform X1 [K08155]
SLC18A2 (101649375): synaptic vesicular amine transporter [K08155]
FOSB (101660902): protein fosB isoform X2 [K09029]
CREB5 (101648034): cyclic AMP-responsive element-binding protein 5 isoform X2 [K09047]
CREB3L1 (101639977): cyclic AMP-responsive element-binding protein 3-like protein 1 [K09048]
CREB3 (101648900): cyclic AMP-responsive element-binding protein 3 isoform X1 [K09048]
CREB3L2 (101653565): cyclic AMP-responsive element-binding protein 3-like protein 2 [K09048]
CREB3L4 (101654039): cyclic AMP-responsive element-binding protein 3-like protein 4 isoform X3 [K09048]
CREB3L3 (101654666): cyclic AMP-responsive element-binding protein 3-like protein 3 isoform X2 [K09048]
ATF6B (101662802): cyclic AMP-dependent transcription factor ATF-6 beta isoform X2 [K09049]
CDK5R1 (101639228): cyclin-dependent kinase 5 activator 1 [K11716]
DLG4 (101645449): disks large homolog 4 isoform X7 [K11828]
RGS9 (101645748): regulator of G-protein signaling 9 isoform X2 [K13765]
PPP1R1B (101647230): protein phosphatase 1 regulatory subunit 1B [K15494]
GPSM1 (101650802): G-protein signaling modulator 1 [K15839]
PDYN (101645154): proenkephalin B (prodynorphin) [K15840]
